# Lipid metabolism > glycerolipid biosynthesis > phosphatidylcholine > choline homeostasis > choline kinase

Organism: Olea europaea
Source: MapMan bin assignment (PLAZA 5.0)

Genes assigned to this bin (4):
Oeu046064.1, Oeu046063.1, Oeu052708.1, Oeu061444.1

Identifier: 5.2.5.5.2
Parent bin: Lipid metabolism > glycerolipid biosynthesis > phosphatidylcholine > choline homeostasis
